Proline degradation in Tetragenococcus halophilus NBRC 12172

Genome GCF_000283615.1 (Bacilli); 1 of 2 orthologous groups present.

- AdhE, Succinate-semialdehyde dehydrogenase (COG1012; EC 1.2.1.16): TEH_RS02210 (WP_014123855.1, 489 aa), TEH_RS10290 (WP_014125465.1, 896 aa), TEH_RS12160 (WP_014125804.1, 474 aa)
  (1) succinate semialdehyde + NADP(+) + H2O = succinate + NADPH + 2 H(+). (2) succinate semialdehyde + NAD(+) + H2O = succinate + NADH + 2 H(+)
Not found in this genome: PutA (COG0506)
